FAD biosynthesis in Sphingomonas aerolata

Class: Cofactor biosynthesis. Proteins placed by automatic annotation (unreviewed entries).

Sub-pathway: FAD from FMN
Step 1 of 1: FAD synthase (EC 2.7.7.2); riboflavin kinase (EC 2.7.1.26). Genes: C8J24_2044 (A0A2T4YQM1)
  FMN + ATP + H(+) = FAD + diphosphate [RHEA:17237]
  riboflavin + ATP = FMN + ADP + H(+) [RHEA:14357]
